Organism: Ceratobasidium theobromae. Proteins placed by automatic annotation (unreviewed entries).

Sub-pathway: L-leucine from 3-methyl-2-oxobutanoate
Step 2 of 4: 3-isopropylmalate dehydratase (EC 4.2.1.33). Genes: CTheo_4478 (A0A5N5QLP8)
  (2R,3S)-3-isopropylmalate = (2S)-2-isopropylmalate [RHEA:32287]

Pathway: L-leucine biosynthesis (amino-acid biosynthesis) in Ceratobasidium theobromae.
